Clusters of the STRING functional association network
Organism: Eucalyptus grandis
Each line gives the genes, then the name.

EUGRSUZ_K00387, EUGRSUZ_K01679, EUGRSUZ_K01372, EUGRSUZ_K03392, EUGRSUZ_J01374, EUGRSUZ_I00325, EUGRSUZ_H02402, EUGRSUZ_G02543, EUGRSUZ_G02746, EUGRSUZ_F01590, EUGRSUZ_F01880, EUGRSUZ_F01770, EUGRSUZ_F02349, EUGRSUZ_F03487, EUGRSUZ_E01068, EUGRSUZ_D00323, EUGRSUZ_D01324, EUGRSUZ_C02189, EUGRSUZ_B00043, EUGRSUZ_B02278, EUGRSUZ_B03166, EUGRSUZ_A01533 -> Mixed, incl. Alpha amylase, catalytic domain, and Starch synthase, catalytic domain
EUGRSUZ_K01679, EUGRSUZ_K01372, EUGRSUZ_K03392, EUGRSUZ_J01374, EUGRSUZ_I00325, EUGRSUZ_G02543, EUGRSUZ_F01770, EUGRSUZ_F02349, EUGRSUZ_F03487, EUGRSUZ_E01068, EUGRSUZ_D00323, EUGRSUZ_D01324, EUGRSUZ_C02189, EUGRSUZ_B00043, EUGRSUZ_B02278, EUGRSUZ_B03166, EUGRSUZ_A01533 -> Alpha amylase, catalytic domain, and Carbohydrate phosphorylase
EUGRSUZ_K01679, EUGRSUZ_J01374, EUGRSUZ_I00325, EUGRSUZ_G02543, EUGRSUZ_F01770, EUGRSUZ_F03487, EUGRSUZ_D01324, EUGRSUZ_C02189, EUGRSUZ_B00043, EUGRSUZ_B02278, EUGRSUZ_B03166, EUGRSUZ_A01533 -> Alpha amylase, catalytic domain, and Carbohydrate phosphorylase
EUGRSUZ_K01679, EUGRSUZ_I00325, EUGRSUZ_F03487, EUGRSUZ_B00043, EUGRSUZ_B02278, EUGRSUZ_B03166 -> 4-alpha-glucanotransferase, and Carbohydrate phosphorylase
EUGRSUZ_K01956, EUGRSUZ_K01957, EUGRSUZ_F02347, EUGRSUZ_F03529, EUGRSUZ_E00330, EUGRSUZ_A01734 -> Amylase activity, and Galactose mutarotase, N-terminal barrel
EUGRSUZ_K00187, A0A059A272, EUGRSUZ_K01954, EUGRSUZ_K01960, EUGRSUZ_K02305, EUGRSUZ_K01949, EUGRSUZ_H00041, EUGRSUZ_H01094, EUGRSUZ_G02659, EUGRSUZ_F02931, EUGRSUZ_F03138, EUGRSUZ_F03137, EUGRSUZ_D02029, EUGRSUZ_C03199, EUGRSUZ_C03205, EUGRSUZ_C03207, EUGRSUZ_C03201, EUGRSUZ_A02547, EUGRSUZ_A02848, EUGRSUZ_A02888 -> Sucrose synthase, and Glycosyl hydrolases family 32
EUGRSUZ_J02825, EUGRSUZ_H04842, EUGRSUZ_G02789, EUGRSUZ_F03103, EUGRSUZ_A01194 -> GDP binding, and ZC3H15/TMA46 family, C-terminal
EUGRSUZ_K00187, A0A059A272, EUGRSUZ_K01954, EUGRSUZ_D02029, EUGRSUZ_C03205, EUGRSUZ_C03201, EUGRSUZ_A02848, EUGRSUZ_A02888 -> Mixed, incl. Beta-fructofuranosidase, N-terminal domain, and Ribokinase/fructokinase
EUGRSUZ_K02305, EUGRSUZ_H00041, EUGRSUZ_H01094, EUGRSUZ_G02659, EUGRSUZ_F02931, EUGRSUZ_A02547 -> Sucrose phosphatase-like domain, and Sucrose synthase, plant/cyanobacteria
EUGRSUZ_K00334, EUGRSUZ_K03505, EUGRSUZ_J01640, EUGRSUZ_I00423, EUGRSUZ_I01281, EUGRSUZ_F00298, UGP, EUGRSUZ_F03232, EUGRSUZ_E00259, EUGRSUZ_E01027, EUGRSUZ_E00460, EUGRSUZ_E01335, EUGRSUZ_E03524, EUGRSUZ_D00465, A0A059CFQ0, EUGRSUZ_D02031, EUGRSUZ_D02367, EUGRSUZ_C00201, EUGRSUZ_C00223, EUGRSUZ_C00769, EUGRSUZ_C01715, EUGRSUZ_B00354, EUGRSUZ_B01108, EUGRSUZ_B02686, EUGRSUZ_B02942, EUGRSUZ_B03950, EUGRSUZ_A00322, EUGRSUZ_A01931, EUGRSUZ_A02889 -> Trehalose-phosphatase, and Sucrose synthase activity
EUGRSUZ_K00334, EUGRSUZ_I00423, EUGRSUZ_F00298, EUGRSUZ_F03232, EUGRSUZ_E00259, EUGRSUZ_E01027, EUGRSUZ_D00465, EUGRSUZ_D02031, EUGRSUZ_C00201, EUGRSUZ_B00354, EUGRSUZ_B03950, EUGRSUZ_A02889 -> Trehalose-phosphatase
EUGRSUZ_K00334, EUGRSUZ_F03232, EUGRSUZ_E01027, EUGRSUZ_D00465, EUGRSUZ_D02031, EUGRSUZ_B03950 -> Trehalose-phosphatase
EUGRSUZ_K03505, EUGRSUZ_J01640, EUGRSUZ_I01281, UGP, EUGRSUZ_E01335, EUGRSUZ_E03524, A0A059CFQ0, EUGRSUZ_C00223, EUGRSUZ_C00769, EUGRSUZ_C01715, EUGRSUZ_B01108, EUGRSUZ_B02942, EUGRSUZ_A00322 -> Sucrose synthase activity, and Glucose-1-phosphate adenylyltransferase
UGP, EUGRSUZ_E03524, A0A059CFQ0, EUGRSUZ_B01108, EUGRSUZ_B02942, EUGRSUZ_A00322 -> Mixed, incl. UTP--glucose-1-phosphate uridylyltransferase, and Phosphoglucomutase
EUGRSUZ_L01413, EUGRSUZ_L00275, EUGRSUZ_K01196, EUGRSUZ_K01337, EUGRSUZ_K02258, EUGRSUZ_K02506, EUGRSUZ_K02882, UXS1, EUGRSUZ_J00413, EUGRSUZ_J00596, EUGRSUZ_J01084, EUGRSUZ_J02407, EUGRSUZ_I01880, EUGRSUZ_H01112, EUGRSUZ_H02683, EUGRSUZ_H03515, EUGRSUZ_H03496, EUGRSUZ_H03936, EUGRSUZ_H04065, EUGRSUZ_G02921, EUGRSUZ_G02988, EUGRSUZ_F01412, EUGRSUZ_F01369, EUGRSUZ_F01769, A0A059BQL9, A0A059BRA2, EUGRSUZ_F03231, EUGRSUZ_F03856, EUGRSUZ_E00184, EUGRSUZ_E00471, EUGRSUZ_E00872, EUGRSUZ_E03528, EUGRSUZ_E03793, EUGRSUZ_D01025, A0A059CER7, EUGRSUZ_D01750, EUGRSUZ_D01992, EUGRSUZ_D01934, EUGRSUZ_D01906, EUGRSUZ_D02464, EUGRSUZ_C01236, EUGRSUZ_C01241, EUGRSUZ_C02197, EUGRSUZ_B00816, EUGRSUZ_B01577, EUGRSUZ_B03902, EUGRSUZ_A00411, EUGRSUZ_A01221, EUGRSUZ_A02241, EUGRSUZ_A02096, EUGRSUZ_A02379, UGDH -> Nucleotide-sugar metabolic process, and Galactose catabolism
EUGRSUZ_L01413, EUGRSUZ_K01196, EUGRSUZ_K01337, EUGRSUZ_K02258, EUGRSUZ_K02506, UXS1, EUGRSUZ_J00413, EUGRSUZ_J00596, EUGRSUZ_H01112, EUGRSUZ_H02683, EUGRSUZ_H03936, EUGRSUZ_H04065, EUGRSUZ_G02921, EUGRSUZ_F01369, EUGRSUZ_F03231, EUGRSUZ_F03856, EUGRSUZ_E00471, EUGRSUZ_E00872, EUGRSUZ_D01025, A0A059CER7, EUGRSUZ_D01750, EUGRSUZ_D01992, EUGRSUZ_D01934, EUGRSUZ_D01906, EUGRSUZ_D02464, EUGRSUZ_C01241, EUGRSUZ_C02197, EUGRSUZ_B00816, EUGRSUZ_B03902, EUGRSUZ_A01221, EUGRSUZ_A02096, EUGRSUZ_A02379, UGDH -> Mixed, incl. Galactose catabolism, and UDP-D-xylose metabolic process
EUGRSUZ_L01413, EUGRSUZ_K01196, EUGRSUZ_K01337, EUGRSUZ_K02258, EUGRSUZ_K02506, UXS1, EUGRSUZ_J00413, EUGRSUZ_H01112, EUGRSUZ_H02683, EUGRSUZ_H03936, EUGRSUZ_G02921, EUGRSUZ_F01369, EUGRSUZ_F03231, EUGRSUZ_F03856, EUGRSUZ_E00471, EUGRSUZ_E00872, EUGRSUZ_D01025, EUGRSUZ_D01750, EUGRSUZ_D01934, EUGRSUZ_D01906, EUGRSUZ_D02464, EUGRSUZ_C01241, EUGRSUZ_B03902, EUGRSUZ_A01221, EUGRSUZ_A02096, EUGRSUZ_A02379, UGDH -> NAD(P)-binding domain, and Regulation of response to nutrient levels
EUGRSUZ_L01413, EUGRSUZ_K01196, EUGRSUZ_K02258, EUGRSUZ_K02506, EUGRSUZ_F01369, EUGRSUZ_F03231, EUGRSUZ_E00872, EUGRSUZ_D01750, EUGRSUZ_D01906, EUGRSUZ_A02096, UGDH -> RmlD substrate binding domain, and Regulation of response to nutrient levels
EUGRSUZ_L01413, EUGRSUZ_K02258, EUGRSUZ_E00872, EUGRSUZ_D01750, EUGRSUZ_D01906, EUGRSUZ_A02096 -> Regulation of response to nutrient levels, and UDP-glucose 4-epimerase
EUGRSUZ_K01196, EUGRSUZ_K02506, EUGRSUZ_F01369, EUGRSUZ_F03231, UGDH -> dTDP-glucose 4,6-dehydratase, and UDP binding domain
EUGRSUZ_K01337, UXS1, EUGRSUZ_J00413, EUGRSUZ_H01112, EUGRSUZ_H02683, EUGRSUZ_H03936, EUGRSUZ_G02921, EUGRSUZ_F03856, EUGRSUZ_E00471, EUGRSUZ_D01025, EUGRSUZ_D02464, EUGRSUZ_B03902, EUGRSUZ_A01221 -> UDP-D-xylose metabolic process, and UDP-glucuronate 4-epimerase activity
EUGRSUZ_H02683, EUGRSUZ_H03936, EUGRSUZ_F03856, EUGRSUZ_E00471, EUGRSUZ_B03902, EUGRSUZ_A01221 -> UDP-D-xylose metabolic process, and UDP-glucuronate 4-epimerase activity
EUGRSUZ_K02859, EUGRSUZ_J00485, EUGRSUZ_H01115, EUGRSUZ_D02183, EUGRSUZ_B00867, EUGRSUZ_A00595 -> PEBP-like superfamily, and Respiratory chain complex III assembly
EUGRSUZ_J00596, EUGRSUZ_H04065, A0A059CER7, EUGRSUZ_D01992, EUGRSUZ_C02197, EUGRSUZ_B00816 -> Mixed, incl. Mevalonate/galactokinase, and UTP--glucose-1-phosphate uridylyltransferase
EUGRSUZ_L00275, EUGRSUZ_K02882, EUGRSUZ_J01084, EUGRSUZ_J02407, EUGRSUZ_I01880, EUGRSUZ_H03496, EUGRSUZ_G02988, EUGRSUZ_F01412, EUGRSUZ_F01769, A0A059BQL9, A0A059BRA2, EUGRSUZ_E00184, EUGRSUZ_E03528, EUGRSUZ_E03793, EUGRSUZ_C01236, EUGRSUZ_B01577, EUGRSUZ_A00411, EUGRSUZ_A02241 -> Mixed, incl. Synthesis of GDP-mannose, and Glycosyl transferases group 1
EUGRSUZ_L00275, EUGRSUZ_K02882, EUGRSUZ_J02407, EUGRSUZ_I01880, EUGRSUZ_G02988, EUGRSUZ_F01412, EUGRSUZ_F01769, A0A059BRA2, EUGRSUZ_E00184, EUGRSUZ_C01236, EUGRSUZ_B01577, EUGRSUZ_A02241 -> Mixed, incl. GDP-mannose metabolic process, and Dolichol-phosphate-mannose synthase complex
EUGRSUZ_K02882, EUGRSUZ_I01880, EUGRSUZ_G02988, EUGRSUZ_F01412, EUGRSUZ_F01769, EUGRSUZ_E00184, EUGRSUZ_A02241 -> Mixed, incl. GDP-mannose biosynthetic process, and Dolichol-phosphate-mannose synthase complex
EUGRSUZ_L01855, EUGRSUZ_K02040, A0A059AXQ7, A0A059AY18, A0A059AYM3, EUGRSUZ_H01405, EUGRSUZ_H01421, EUGRSUZ_H01633, EUGRSUZ_H01634, EUGRSUZ_E04308, EUGRSUZ_D00343, EUGRSUZ_D02153, EUGRSUZ_D02001, EUGRSUZ_C03089, EUGRSUZ_B02929, EUGRSUZ_B03259, EUGRSUZ_A00888 -> Synthesis of UDP-N-acetyl-glucosamine, and Phosphomannomutase activity
EUGRSUZ_L01855, EUGRSUZ_K02040, EUGRSUZ_H01405, EUGRSUZ_H01421, EUGRSUZ_H01633, EUGRSUZ_H01634, EUGRSUZ_E04308, EUGRSUZ_D00343, EUGRSUZ_D02153, EUGRSUZ_C03089, EUGRSUZ_B02929, EUGRSUZ_A00888 -> Synthesis of UDP-N-acetyl-glucosamine, and Phosphomannomutase activity
EUGRSUZ_K02040, EUGRSUZ_H01405, EUGRSUZ_E04308, EUGRSUZ_D02153, EUGRSUZ_B02929 -> Amino sugar biosynthetic process
EUGRSUZ_K00816, EUGRSUZ_J00457, EUGRSUZ_H00902, EUGRSUZ_G02704, EUGRSUZ_F01010 -> Sucrose alpha-glucosidase activity, and Sucrose synthase, plant/cyanobacteria
EUGRSUZ_L01804, A0A058ZUI1, EUGRSUZ_L00235, EUGRSUZ_L00245, EUGRSUZ_L00251, EUGRSUZ_L00240, EUGRSUZ_L00248, EUGRSUZ_L00234, EUGRSUZ_L00243, EUGRSUZ_L00250, EUGRSUZ_L00241, EUGRSUZ_L00249, EUGRSUZ_K02813, EUGRSUZ_K03563, EUGRSUZ_K03553, EUGRSUZ_J00127, EUGRSUZ_J00325, EUGRSUZ_J00326, EUGRSUZ_J02233, EUGRSUZ_I01757, A0A059ARF2, EUGRSUZ_H00669, EUGRSUZ_H00997, EUGRSUZ_H00906, EUGRSUZ_H03312, EUGRSUZ_G03128, EUGRSUZ_F01231, EUGRSUZ_F02636, EUGRSUZ_F03658, EUGRSUZ_E00267, EUGRSUZ_D02078, EUGRSUZ_C04266, EUGRSUZ_B01793, EUGRSUZ_B01791, EUGRSUZ_B02295, EUGRSUZ_B03987, EUGRSUZ_A02647, EUGRSUZ_A02374 -> Galactose metabolism
EUGRSUZ_L01804, A0A058ZUI1, EUGRSUZ_L00235, EUGRSUZ_L00245, EUGRSUZ_L00240, EUGRSUZ_L00248, EUGRSUZ_L00234, EUGRSUZ_L00250, EUGRSUZ_L00241, EUGRSUZ_L00249, EUGRSUZ_K02813, EUGRSUZ_K03563, EUGRSUZ_K03553, EUGRSUZ_J00127, EUGRSUZ_J00325, EUGRSUZ_J00326, EUGRSUZ_J02233, EUGRSUZ_I01757, A0A059ARF2, EUGRSUZ_H00669, EUGRSUZ_H00997, EUGRSUZ_H00906, EUGRSUZ_H03312, EUGRSUZ_G03128, EUGRSUZ_F01231, EUGRSUZ_F02636, EUGRSUZ_F03658, EUGRSUZ_C04266, EUGRSUZ_B01793, EUGRSUZ_B01791, EUGRSUZ_B03987, EUGRSUZ_A02647, EUGRSUZ_A02374 -> Galactose metabolism
EUGRSUZ_L01804, A0A058ZUI1, EUGRSUZ_L00235, EUGRSUZ_L00245, EUGRSUZ_L00240, EUGRSUZ_L00234, EUGRSUZ_L00250, EUGRSUZ_K02813, EUGRSUZ_K03563, EUGRSUZ_K03553, EUGRSUZ_J00127, EUGRSUZ_J00325, EUGRSUZ_J00326, EUGRSUZ_J02233, EUGRSUZ_I01757, A0A059ARF2, EUGRSUZ_H00669, EUGRSUZ_H00997, EUGRSUZ_H00906, EUGRSUZ_G03128, EUGRSUZ_F01231, EUGRSUZ_F03658, EUGRSUZ_C04266, EUGRSUZ_B01793, EUGRSUZ_B03987, EUGRSUZ_A02647, EUGRSUZ_A02374 -> Galactose metabolism
EUGRSUZ_L01804, A0A058ZUI1, EUGRSUZ_L00234, EUGRSUZ_K02813, EUGRSUZ_K03563, EUGRSUZ_K03553, EUGRSUZ_J00127, EUGRSUZ_J00325, EUGRSUZ_J00326, EUGRSUZ_J02233, EUGRSUZ_I01757, A0A059ARF2, EUGRSUZ_H00669, EUGRSUZ_H00997, EUGRSUZ_H00906, EUGRSUZ_G03128, EUGRSUZ_F01231, EUGRSUZ_F03658, EUGRSUZ_C04266, EUGRSUZ_B03987, EUGRSUZ_A02647, EUGRSUZ_A02374 -> Galactinol-sucrose galactosyltransferase activity, and Glycoside hydrolase family 27/36, conserved site
A0A058ZUI1, EUGRSUZ_L00234, EUGRSUZ_K03553, EUGRSUZ_J00127, EUGRSUZ_J00325, EUGRSUZ_J00326, A0A059ARF2, EUGRSUZ_H00669, EUGRSUZ_H00997, EUGRSUZ_H00906, EUGRSUZ_G03128, EUGRSUZ_F01231, EUGRSUZ_F03658, EUGRSUZ_C04266, EUGRSUZ_A02647, EUGRSUZ_A02374 -> Glycosyl hydrolases 36, and Glycoside hydrolase family 27/36, conserved site
A0A058ZUI1, EUGRSUZ_K03553, EUGRSUZ_J00127, EUGRSUZ_J00325, EUGRSUZ_J00326, EUGRSUZ_H00669, EUGRSUZ_H00997, EUGRSUZ_G03128, EUGRSUZ_C04266, EUGRSUZ_A02647, EUGRSUZ_A02374 -> Glycoside hydrolase family 27/36, conserved site, and Glycosyl hydrolases 36
A0A058ZS81, EUGRSUZ_J02599, EUGRSUZ_I02078, EUGRSUZ_I02131, EUGRSUZ_H03938, EUGRSUZ_H04421, EUGRSUZ_G03085, EUGRSUZ_G03244, EUGRSUZ_D01869, EUGRSUZ_B00690, EUGRSUZ_B01599, EUGRSUZ_B02970, EUGRSUZ_B03758, EUGRSUZ_A00081, EUGRSUZ_A00277 -> Recycling of eIF2:GDP, and Response to benomyl
EUGRSUZ_K03553, EUGRSUZ_J00127, EUGRSUZ_J00325, EUGRSUZ_J00326, EUGRSUZ_H00997, EUGRSUZ_G03128 -> Glycoside hydrolase family 27/36, conserved site, and Galactinol-sucrose galactosyltransferase activity
EUGRSUZ_J02599, EUGRSUZ_I02078, EUGRSUZ_I02131, EUGRSUZ_H03938, EUGRSUZ_H04421, EUGRSUZ_G03085, EUGRSUZ_G03244, EUGRSUZ_B00690, EUGRSUZ_B01599, EUGRSUZ_B03758 -> Recycling of eIF2:GDP
